L-kynurenine degradation in Neolewinella litorea

Class: Amino-acid degradation. Proteins placed by automatic annotation (unreviewed entries).

Sub-pathway: L-alanine and anthranilate from L-kynurenine
Step 1 of 1: kynureninase (EC 3.7.1.3). Genes: kynU (E4021_08475, A0A4S4NIR1)
  3-hydroxy-L-kynurenine + H2O = 3-hydroxyanthranilate + L-alanine + H(+) [RHEA:25143]
  L-kynurenine + H2O = anthranilate + L-alanine + H(+) [RHEA:16813]
